Amino acids and related molecules in Lactobacillus paralimentarius DSM 13961 JCM 10707
Subsystem of EMBL GEMs Lactobacillus paralimentarius DSM 13961 JCM 10707, a genome-scale metabolic model of Lactobacillus paralimentarius DSM 13961 JCM 10707. It holds 9 reactions and 6 genes.
The model file names no subsystems; reactions are grouped by the subsystem or pathway that their identifiers have in BiGG, VMH, KEGG or MetaCyc, so a group may be only a fragment of its pathway.

reaction | equation | compartment | EC | gene rule | PMID
APATi: Tetrahydrodipicolinate acetyltransferase | Acetyl-CoA + H2O + 2,3,4,5-Tetrahydrodipicolinate → CoA + N Acetyl L 2 amino 6 oxopimelate | cytosol | 2.3.1.-, 2.3.1.89 | WP_054642103.1 | -
APTA1i: Acetyl L L diaminopimelate aminotransferase | L-Glutamate + N Acetyl L 2 amino 6 oxopimelate → 2-Oxoglutarate + N6 Acetyl LL 2 6 diaminopimelate | cytosol | - | WP_054642099.1 | -
ADPDA: N6 acetyl LL 2 6 diaminoheptanedioate amidohydrolase | H2O + N6 Acetyl LL 2 6 diaminopimelate ⇌ LL-2,6-Diaminoheptanedioate + Acetate | cytosol | - | WP_054642102.1 | -
RHCYS: 5 deoxyribos 5 ylhomocysteinase | H2O + S-Ribosyl-L-homocysteine → L-Homocysteine + D-Ribose | cytosol | 4.4.1.21 | - | -
TRPAS1: Tryptophanase  L cysteine | L-Cysteine + H2O → H+ + Hydrogen sulfide + Ammonium + Pyruvate | cytosol | 4.4.1.1, 4.4.1.28, 4.4.1.8 | WP_054641958.1 | -
METSR_R1: L methionine R oxide reductase  trdrd | Reduced thioredoxin + L methionine R oxide → H2O + L-Methionine + Oxidized thioredoxin | cytosol | - | WP_054642134.1 | -
METSR_R2: L methionine R oxide  H2O2 | Hydrogen peroxide + L-Methionine → H2O + L methionine R oxide | cytosol | - | WP_054642134.1 | -
METSR_S2: L methionine S oxide reductase  H2O2 | Hydrogen peroxide + L-Methionine → H2O + L Methionine S oxide | cytosol | - | WP_054642135.1 | -
METSR_S1: L methionine S oxide reductase  trdrd | Reduced thioredoxin + L Methionine S oxide → H2O + L-Methionine + Oxidized thioredoxin | cytosol | 1.8.4.13, 1.8.4.14 | WP_054642135.1 | -

Genes: WP_054642102.1, WP_054642103.1, WP_054642099.1, WP_054642134.1, WP_054642135.1, WP_054641958.1